Pathway: Aminoacyl-tRNA biosynthesis - Mus musculus (house mouse)
KEGG pathway mmu00970
Organism: Mus musculus (house mouse) (Eukaryotes > Animals > Mammals > Rodents)
Class: Genetic Information Processing > Translation

## Reactions
* L-Tyrosine => L-Tyrosyl-tRNA(Tyr). ATP + L-Tyrosine + tRNA(Tyr) <=> AMP + Diphosphate + L-Tyrosyl-tRNA(Tyr) (R02918, EC 6.1.1.1). Catalysed by tyrosyl-tRNA synthetase: Yars1 (107271), Yars2 (70120).
* L-Alanine => L-Alanyl-tRNA. ATP + L-Alanine + tRNA(Ala) <=> AMP + Diphosphate + L-Alanyl-tRNA (R03038, EC 6.1.1.7). Catalysed by alanyl-tRNA synthetase: Aars2 (224805), Aars1 (234734).
* L-Arginine => L-Arginyl-tRNA(Arg). ATP + L-Arginine + tRNA(Arg) <=> AMP + Diphosphate + L-Arginyl-tRNA(Arg) (R03646, EC 6.1.1.19). Catalysed by arginyl-tRNA synthetase: Rars1 (104458), Rars2 (109093).
* L-Asparagine => L-Asparaginyl-tRNA(Asn). ATP + L-Asparagine + tRNA(Asn) <=> AMP + Diphosphate + L-Asparaginyl-tRNA(Asn) (R03648, EC 6.1.1.22). Catalysed by asparaginyl-tRNA synthetase: Nars2 (244141), Nars1 (70223).
* L-Asparaginyl-tRNA(Asn) => L-Aspartyl-tRNA(Asn). L-Asparaginyl-tRNA(Asn) + L-Glutamate + Orthophosphate + ADP <=> L-Aspartyl-tRNA(Asn) + L-Glutamine + ATP + H2O (R04212, EC 6.3.5.6). Catalysed by aspartyl-tRNA(Asn)/glutamyl-tRNA(Gln) amidotransferase subunit A: Qrsl1 (76563); aspartyl-tRNA(Asn)/glutamyl-tRNA(Gln) amidotransferase subunit B: Gatb (229487); aspartyl-tRNA(Asn)/glutamyl-tRNA(Gln) amidotransferase subunit C: Gatc (384281).
* L-Cysteine => L-Cysteinyl-tRNA(Cys). ATP + L-Cysteine + tRNA(Cys) <=> AMP + Diphosphate + L-Cysteinyl-tRNA(Cys) (R03650, EC 6.1.1.16). Catalysed by cysteinyl-tRNA synthetase: Cars1 (27267), Cars2 (71941).
* L-Glutamine => Glutaminyl-tRNA. ATP + L-Glutamine + tRNA(Gln) <=> AMP + Diphosphate + Glutaminyl-tRNA (R03652, EC 6.1.1.18). Catalysed by glutaminyl-tRNA synthetase: Qars1 (97541).
* Glutaminyl-tRNA => L-Glutamyl-tRNA(Gln). Glutaminyl-tRNA + L-Glutamate + Orthophosphate + ADP <=> L-Glutamyl-tRNA(Gln) + L-Glutamine + ATP + H2O (R03905, EC 6.3.5.7). Catalysed by aspartyl-tRNA(Asn)/glutamyl-tRNA(Gln) amidotransferase subunit A: Qrsl1; aspartyl-tRNA(Asn)/glutamyl-tRNA(Gln) amidotransferase subunit B: Gatb; aspartyl-tRNA(Asn)/glutamyl-tRNA(Gln) amidotransferase subunit C: Gatc.
* Glycine => Glycyl-tRNA(Gly). ATP + Glycine + tRNA(Gly) <=> AMP + Diphosphate + Glycyl-tRNA(Gly) (R03654, EC 6.1.1.14). Catalysed by glycyl-tRNA synthetase: Gars1 (353172).
* L-Histidine => L-Histidyl-tRNA(His). ATP + L-Histidine + tRNA(His) <=> AMP + Diphosphate + L-Histidyl-tRNA(His) (R03655, EC 6.1.1.21). Catalysed by histidyl-tRNA synthetase: Hars1 (15115), Hars2 (70791).
* L-Isoleucine => L-Isoleucyl-tRNA(Ile). ATP + L-Isoleucine + tRNA(Ile) <=> AMP + Diphosphate + L-Isoleucyl-tRNA(Ile) (R03656, EC 6.1.1.5). Catalysed by isoleucyl-tRNA synthetase: Iars1 (105148), Iars2 (381314).
* L-Leucine => L-Leucyl-tRNA. ATP + L-Leucine + tRNA(Leu) <=> AMP + Diphosphate + L-Leucyl-tRNA (R03657, EC 6.1.1.4). Catalysed by leucyl-tRNA synthetase: Lars2 (102436), Lars1 (107045).
* L-Lysine => L-Lysyl-tRNA. ATP + L-Lysine + tRNA(Lys) <=> AMP + Diphosphate + L-Lysyl-tRNA (R03658, EC 6.1.1.6). Catalysed by lysyl-tRNA synthetase, class II: Kars1 (85305).
* L-Methionine => L-Methionyl-tRNA. ATP + L-Methionine + tRNA(Met) <=> AMP + Diphosphate + L-Methionyl-tRNA (R03659, EC 6.1.1.10). Catalysed by methionyl-tRNA synthetase: Mars2 (212679), Mars1 (216443).
* L-Methionyl-tRNA + 10-Formyltetrahydrofolate <=> Tetrahydrofolate + N-Formylmethionyl-tRNA (R03940, EC 2.1.2.9). Catalysed by methionyl-tRNA formyltransferase: Mtfmt (69606).
* L-Phenylalanine => L-Phenylalanyl-tRNA(Phe). ATP + L-Phenylalanine + tRNA(Phe) <=> AMP + Diphosphate + L-Phenylalanyl-tRNA(Phe) (R03660, EC 6.1.1.20). Catalysed by phenylalanyl-tRNA synthetase alpha chain: Farsa (66590), Fars2 (69955); phenylalanyl-tRNA synthetase beta chain: Farsb (23874).
* L-Proline => L-Prolyl-tRNA(Pro). ATP + L-Proline + tRNA(Pro) <=> AMP + Diphosphate + L-Prolyl-tRNA(Pro) (R03661, EC 6.1.1.15). Catalysed by prolyl-tRNA synthetase: Pars2 (230577); bifunctional glutamyl/prolyl-tRNA synthetase: Eprs1 (107508).
* L-Serine => L-Seryl-tRNA(Ser). ATP + L-Serine + tRNA(Ser) <=> AMP + Diphosphate + L-Seryl-tRNA(Ser) (R03662, EC 6.1.1.11). Catalysed by seryl-tRNA synthetase: Sars1 (20226), Sars2 (71984).
* L-Threonine => L-Threonyl-tRNA(Thr). ATP + L-Threonine + tRNA(Thr) <=> AMP + Diphosphate + L-Threonyl-tRNA(Thr) (R03663, EC 6.1.1.3). Catalysed by threonyl-tRNA synthetase: Tars1 (110960), Tars3 (272396), Tars2 (71807).
* L-Tryptophan => L-Tryptophanyl-tRNA(Trp). ATP + L-Tryptophan + tRNA(Trp) <=> AMP + Diphosphate + L-Tryptophanyl-tRNA(Trp) (R03664, EC 6.1.1.2). Catalysed by tryptophanyl-tRNA synthetase: Wars1 (22375), Wars2 (70560).
* L-Valine => L-Valyl-tRNA(Val). ATP + L-Valine + tRNA(Val) <=> AMP + Diphosphate + L-Valyl-tRNA(Val) (R03665, EC 6.1.1.9). Catalysed by valyl-tRNA synthetase: Vars1 (22321), Vars2 (68915).
* L-Aspartate => L-Aspartyl-tRNA(Asp). tRNA(Asp) + L-Aspartate + ATP <=> L-Aspartyl-tRNA(Asp) + Diphosphate + AMP (R05577, EC 6.1.1.12). Catalysed by aspartyl-tRNA synthetase: Dars2 (226539); aspartyl-tRNA synthetase: Dars1 (226414).
* L-Glutamate => L-Glutamyl-tRNA(Glu). tRNA(Glu) + L-Glutamate + ATP <=> L-Glutamyl-tRNA(Glu) + Diphosphate + AMP (R05578, EC 6.1.1.17). Catalysed by glutamyl-tRNA synthetase: Ears2 (67417); bifunctional glutamyl/prolyl-tRNA synthetase: Eprs1.
* L-Serine => L-Seryl-tRNA(Sec). ATP + L-Serine + tRNA(Sec) <=> AMP + Diphosphate + L-Seryl-tRNA(Sec) (R08218, EC 6.1.1.11). Catalysed by seryl-tRNA synthetase: Sars1, Sars2.
* L-Seryl-tRNA(Sec) => O-Phosphoseryl-tRNA(Sec). L-Seryl-tRNA(Sec) + ATP <=> O-Phosphoseryl-tRNA(Sec) + ADP (R08223, EC 2.7.1.164). Catalysed by O-phosphoseryl-tRNA(Sec) kinase: Pstk (214580).
* O-Phosphoseryl-tRNA(Sec) => L-Selenocysteinyl-tRNA(Sec). O-Phosphoseryl-tRNA(Sec) + Selenophosphoric acid + H2O <=> L-Selenocysteinyl-tRNA(Sec) + 2 Orthophosphate (R08224, EC 2.9.1.2). Catalysed by O-phospho-L-seryl-tRNASec:L-selenocysteinyl-tRNA synthase: Sepsecs (211006).

## Other genes on the map
* n-TAagc8 (102467230): tRNA-Ala
* n-TAagc10 (102467231): tRNA-Ala
* n-TAagc12 (102467232): tRNA-Ala
* n-TAagc14 (102467233): tRNA-Ala
* n-TAagc17 (102467234): tRNA-Ala
* n-TAcgc1 (102467235): tRNA-Ala
* n-TAcgc3 (102467236): tRNA-Ala
* n-TAcgc5 (102467237): tRNA-Ala
* n-TAcgc8 (102467238): tRNA-Ala
* n-TAcgc10 (102467239): tRNA-Ala
* n-TAtgc2 (102467240): tRNA-Ala
* n-TAtgc4 (102467241): tRNA-Ala
* n-TAtgc7 (102467242): tRNA-Ala
* n-TAtgc9 (102467243): tRNA-Ala
* n-TAtgc11 (102467244): tRNA-Ala
* n-TRacg4 (102467245): tRNA-Arg
* n-TRacg6 (102467246): tRNA-Arg
* n-TRccg2 (102467247): tRNA-Arg
* n-TRcct1 (102467248): tRNA-Arg
* n-TRcct4 (102467249): tRNA-Arg
* n-TRtcg1 (102467250): tRNA-Arg
* n-TRtcg3 (102467251): tRNA-Arg
* n-TRtcg5 (102467252): tRNA-Arg
* n-TRtct2 (102467253): tRNA-Arg
* n-TNgtt1 (102467254): tRNA-Asn
* n-TNgtt3 (102467255): tRNA-Asn
* n-TNgtt5 (102467256): tRNA-Asn
* n-TNgtt8 (102467257): tRNA-Asn
* n-TNgtt10 (102467258): tRNA-Asn
* n-TNgtt12 (102467259): tRNA-Asn
* n-TNgtt14 (102467260): tRNA-Asn
* n-TDgtc3 (102467261): tRNA-Asp
* n-TDgtc5 (102467262): tRNA-Asp
* n-TDgtc7 (102467263): tRNA-Asp
* n-TDgtc14 (102467265): tRNA-Asp
* n-TDgtc16 (102467266): tRNA-Asp
* n-TCgca5 (102467268): tRNA-Cys
* n-TCgca7 (102467269): tRNA-Cys
* n-TCgca9 (102467270): tRNA-Cys
* n-TCgca11 (102467271): tRNA-Cys
* n-TCgca14 (102467272): tRNA-Cys
* n-TCgca17 (102467273): tRNA-Cys
* n-TCgca19 (102467274): tRNA-Cys
* n-TCgca22 (102467275): tRNA-Cys
* n-TCgca24 (102467276): tRNA-Cys
* n-TCgca25 (102467277): tRNA-Cys
* n-TCgca27 (102467278): tRNA-Cys
* n-TCgca29 (102467279): tRNA-Cys
* n-TCgca32 (102467280): tRNA-Cys
* n-TCgca34 (102467281): tRNA-Cys
* n-TCgca36 (102467282): tRNA-Cys
* n-TCgca41 (102467283): tRNA-Cys
* n-Tcgca44 (102467284): tRNA-Cys
* n-TCgca46 (102467285): tRNA-Cys
* n-TCgca49 (102467286): tRNA-Cys
* n-TCgca50 (102467287): tRNA-Cys
* n-TCgca52 (102467288): tRNA-Cys
* n-TCgca54 (102467289): tRNA-Cys
* n-TCgca56 (102467290): tRNA-Cys
* n-TQctg2 (102467291): tRNA-Gln [K14223]
* n-TQctg5 (102467292): tRNA-Gln [K14223]
* n-TQctg7 (102467293): tRNA-Gln [K14223]
* n-TQctg9 (102467294): tRNA-Gln [K14223]
* n-TQttg4 (102467296): tRNA-Gln [K14223]
* n-TEctc5 (102467299): tRNA-Glu
* n-TEctc7 (102467300): tRNA-Glu
* n-TEctc9 (102467301): tRNA-Glu
* n-TEttc3 (102467302): tRNA-Glu
* n-TEttc1 (102467303): tRNA-Glu
* n-TEttc5 (102467304): tRNA-Glu
* n-TEttc8 (102467305): tRNA-Glu
* n-TGccc1 (102467307): tRNA-Gly
* n-TGccc6 (102467308): tRNA-Gly
* n-TGccc4 (102467309): tRNA-Gly
* n-TGgcc3 (102467310): tRNA-Gly
* n-TGgcc6 (102467311): tRNA-Gly
* n-TGgcc7 (102467312): tRNA-Gly
* n-TGgcc9 (102467313): tRNA-Gly
* n-TGgcc12 (102467314): tRNA-Gly
* n-TGgcc14 (102467315): tRNA-Gly
* n-TGtcc2 (102467316): tRNA-Gly
* n-TGtcc4 (102467317): tRNA-Gly
* n-TGtcc7 (102467318): tRNA-Gly
* n-THgtg4 (102467319): tRNA-His [K14226]
* n-THgtg7 (102467320): tRNA-His [K14226]
* n-THgtg1 (102467321): tRNA-His [K14226]
* n-TIaat4 (102467322): tRNA-Ile
* n-TIaat6 (102467323): tRNA-Ile
* n-TIaat8 (102467324): tRNA-Ile
* n-TIaat15 (102467327): tRNA-Ile
* n-TIaat17 (102467328): tRNA-Ile
* n-TLaag6 (102467330): tRNA-Leu
* n-TLaag7 (102467331): tRNA-Leu
* n-TLcaa4 (102467332): tRNA-Leu
* n-TLcaa3 (102467333): tRNA-Leu
* n-TLcag2 (102467334): tRNA-Leu
* n-TLcag4 (102467335): tRNA-Leu
* n-TLcag6 (102467336): tRNA-Leu
* n-TLcag9 (102467337): tRNA-Leu
* n-TLtaa1 (102467338): tRNA-Leu
* n-TLtaa3 (102467339): tRNA-Leu
* n-TLtag2 (102467340): tRNA-Leu
* n-TKctt3 (102467341): tRNA-Lys
* n-TKctt4 (102467342): tRNA-Lys
* n-TKctt6 (102467343): tRNA-Lys
* n-TKctt9 (102467344): tRNA-Lys
* n-TKctt11 (102467345): tRNA-Lys
* n-TKctt13 (102467346): tRNA-Lys
* n-TKctt15 (102467347): tRNA-Lys
* n-TKctt18 (102467348): tRNA-Lys
* n-TKctt21 (102467349): tRNA-Lys
* n-TKttt23 (102467350): tRNA-Lys
* n-TKctt25 (102467351): tRNA-Lys
* n-TKctt28 (102467352): tRNA-Lys
* n-TKctt30 (102467353): tRNA-Lys
* n-TMcat4 (102467355): tRNA-Met
* n-TMcat7 (102467356): tRNA-Met
* n-TMcat9 (102467357): tRNA-Met
* n-TMcat11 (102467358): tRNA-Met
* n-TMcat14 (102467359): tRNA-Met
* n-TMcat17 (102467360): tRNA-Met
* n-TFgaa2 (102467361): tRNA-Phe
* n-TFgaa4 (102467362): tRNA-Phe
* n-TFgaa7 (102467363): tRNA-Phe
* n-TPagg2 (102467364): tRNA-Pro
* n-TPagg3 (102467365): tRNA-Pro
* n-TPagg5 (102467366): tRNA-Pro
* n-TPagg7 (102467367): tRNA-Pro
* n-TPtgg5 (102467370): tRNA-Pro
* n-TPtgg8 (102467371): tRNA-Pro
* n-TSaga3 (102467372): tRNA-Ser
* n-TSaga7 (102467374): tRNA-Ser
* n-TSaga9 (102467375): tRNA-Ser
* n-TScga1 (102467376): tRNA-Ser
* n-TScga3 (102467377): tRNA-Ser
* n-TSgct3 (102467378): tRNA-Ser
* n-TSgct4 (102467379): tRNA-Ser
* n-TSgct6 (102467380): tRNA-Ser
* n-TSgct8 (102467381): tRNA-Ser
* n-TStga1 (102467382): tRNA-Ser
* n-TTagt2 (102467384): tRNA-Thr
* n-TTagt6 (102467386): tRNA-Thr
* n-TTagt9 (102467387): tRNA-Thr
* n-TTtgt2 (102467390): tRNA-Thr
* n-TWcca1 (102467391): tRNA-Trp [K14235]
* n-TWcca3 (102467392): tRNA-Trp [K14235]
* n-TWcca5 (102467393): tRNA-Trp [K14235]
* n-TWcca7 (102467394): tRNA-Trp [K14235]
* n-TYgta2 (102467395): tRNA-Tyr
* n-TYgta4 (102467396): tRNA-Tyr
* n-TYgta6 (102467397): tRNA-Tyr
* n-TYgta9 (102467398): tRNA-Tyr
* n-TVaac2 (102467399): tRNA-Val
* n-TVaac4 (102467400): tRNA-Val
* n-TVaac6 (102467401): tRNA-Val
* n-TVaac8 (102467402): tRNA-Val
* n-TVcac2 (102467403): tRNA-Val
* n-TVcac4 (102467404): tRNA-Val
* n-TVcac6 (102467405): tRNA-Val
* n-TVcac8 (102467406): tRNA-Val
* n-TVcac10 (102467407): tRNA-Val
* n-TVtac2 (102467409): tRNA-Val
* n-TRtct4 (102467411): tRNA-Arg
* n-TCgca15 (102467412): tRNA-Cys
* n-TQctg4 (102467413): tRNA-Gln [K14223]
* n-THgtg9 (102467414): tRNA-His [K14226]
* n-TLaag4 (102467415): tRNA-Leu
* n-TPcgg1 (102467417): tRNA-Pro
* n-TTcgt2 (102467418): tRNA-Thr
* n-TAagc16 (102467419): tRNA-Ala
* n-TAtgc5 (102467420): tRNA-Ala
* n-TRcct3 (102467421): tRNA-Arg
* n-TNgtt7 (102467422): tRNA-Asn
* n-TCgca12 (102467424): tRNA-Cys
* n-TCgca30 (102467425): tRNA-Cys
* n-TCgca48 (102467426): tRNA-Cys
* n-TEctc13 (102467428): tRNA-Glu
* n-TGgcc1 (102467429): tRNA-Gly
* n-TGtcc5 (102467430): tRNA-Gly
* n-TIaat9 (102467431): tRNA-Ile
* n-TLtag3 (102467433): tRNA-Leu
* n-TKctt17 (102467434): tRNA-Lys
* n-TMcat5 (102467435): tRNA-Met
* n-TFgaa5 (102467436): tRNA-Phe
* n-TPtgg7 (102467437): tRNA-Pro
* n-TSgct5 (102467438): tRNA-Ser
* n-TTagt8 (102467440): tRNA-Thr
* n-TTtgt3 (102467441): tRNA-Thr
* n-TYgta1 (102467442): tRNA-Tyr
* n-TAagc19 (102467444): tRNA-Ala
* n-TGgcc4 (102467445): tRNA-Gly
* n-TYgta7 (102467446): tRNA-Tyr
* n-TAagc11 (102467451): tRNA-Ala
* n-TAagc13 (102467452): tRNA-Ala
* n-TAagc15 (102467453): tRNA-Ala
* n-TAagc18 (102467454): tRNA-Ala
* n-TAcgc2 (102467455): tRNA-Ala
* n-TAcgc4 (102467456): tRNA-Ala
* n-TAcgc7 (102467457): tRNA-Ala
* n-TAcgc9 (102467458): tRNA-Ala
* n-TAtgc1 (102467459): tRNA-Ala
* n-TAtgc3 (102467460): tRNA-Ala
* n-TAtgc6 (102467461): tRNA-Ala
* n-TAtgc8 (102467462): tRNA-Ala
* n-TAtgc10 (102467463): tRNA-Ala
* n-TRacg2 (102467464): tRNA-Arg
* n-TRacg5 (102467465): tRNA-Arg
* n-TRccg1 (102467466): tRNA-Arg
* n-TRccg3 (102467467): tRNA-Arg
* n-TRcct2 (102467468): tRNA-Arg
* n-TRcct5 (102467469): tRNA-Arg
* n-TRtcg2 (102467470): tRNA-Arg
* n-TRtcg4 (102467471): tRNA-Arg
* n-TRtct1 (102467472): tRNA-Arg
* n-TNgtt2 (102467474): tRNA-Asn
* n-TNgtt4 (102467475): tRNA-Asn
* n-TNgtt6 (102467476): tRNA-Asn
* n-TNgtt9 (102467477): tRNA-Asn
* n-TNgtt11 (102467478): tRNA-Asn
* n-TNgtt13 (102467479): tRNA-Asn
* n-TDgtc4 (102467481): tRNA-Asp
* n-TDgtc6 (102467482): tRNA-Asp
* n-TDgtc9 (102467483): tRNA-Asp
* n-TDgtc15 (102467486): tRNA-Asp
* n-TCgca1 (102467487): tRNA-Cys
* n-TCgca4 (102467488): tRNA-Cys
* n-TCgca6 (102467489): tRNA-Cys
* n-TCgca8 (102467490): tRNA-Cys
* n-TCgca10 (102467491): tRNA-Cys
* n-TCgca13 (102467492): tRNA-Cys
* n-TCgca16 (102467493): tRNA-Cys
* n-TCgca18 (102467494): tRNA-Cys
* n-TCgca20 (102467495): tRNA-Cys
* n-TCgca23 (102467496): tRNA-Cys
* n-TCgca26 (102467497): tRNA-Cys
* n-TCgca28 (102467498): tRNA-Cys
* n-TCgca31 (102467499): tRNA-Cys
* n-TCgca33 (102467500): tRNA-Cys
* n-TCgca35 (102467501): tRNA-Cys
* n-TCgca38 (102467502): tRNA-Cys
* n-TCgca42 (102467503): tRNA-Cys
* n-TCgca43 (102467504): tRNA-Cys
* n-TCgca45 (102467505): tRNA-Cys
* n-TCgca47 (102467506): tRNA-Cys
* n-TCgca51 (102467507): tRNA-Cys
* n-TCgca53 (102467508): tRNA-Cys
* n-TCgca55 (102467509): tRNA-Cys
* n-TQctg1 (102467510): tRNA-Gln [K14223]
* n-TQctg3 (102467511): tRNA-Gln [K14223]
* n-TQctg6 (102467512): tRNA-Gln [K14223]
* n-TQttg1 (102467514): tRNA-Gln [K14223]
* n-TQttg3 (102467515): tRNA-Gln [K14223]
* n-TQttg5 (102467516): tRNA-Gln [K14223]
* n-TEctc4 (102467518): tRNA-Glu
* n-TEctc6 (102467519): tRNA-Glu
* n-TEctc8 (102467520): tRNA-Glu
* n-TEctc11 (102467521): tRNA-Glu
* n-TEctc12 (102467522): tRNA-Glu
* n-TEttc2 (102467523): tRNA-Glu
* n-TEttc4 (102467524): tRNA-Glu
* n-TEttc6 (102467525): tRNA-Glu
* n-TGacc1 (102467526): tRNA-Gly
* n-TGccc3 (102467527): tRNA-Gly
* n-TGccc5 (102467528): tRNA-Gly
* n-TGccc7 (102467529): tRNA-Gly
* n-TGgcc2 (102467530): tRNA-Gly
* n-TGgcc5 (102467531): tRNA-Gly
* n-TGgcc8 (102467532): tRNA-Gly
* n-TGgcc11 (102467533): tRNA-Gly
* n-TGgcc13 (102467534): tRNA-Gly
* n-TGtcc1 (102467535): tRNA-Gly
* n-TGtcc3 (102467536): tRNA-Gly
* n-TGtcc6 (102467537): tRNA-Gly
* n-THgtg6 (102467539): tRNA-His [K14226]
* n-TIaat2 (102467541): tRNA-Ile
* n-TIaat3 (102467542): tRNA-Ile
* n-TIaat5 (102467543): tRNA-Ile
* n-TIaat7 (102467544): tRNA-Ile
* n-TIaat16 (102467548): tRNA-Ile
* n-TLaag5 (102467550): tRNA-Leu
* n-TLaag8 (102467551): tRNA-Leu
* n-TLcaa1 (102467552): tRNA-Leu
* n-TLcag1 (102467553): tRNA-Leu
* n-TLcag3 (102467554): tRNA-Leu
* n-TLcag5 (102467555): tRNA-Leu
* n-TLcag8 (102467556): tRNA-Leu
* n-TLcag10 (102467557): tRNA-Leu
* n-TLtag1 (102467559): tRNA-Leu
* n-TKctt7 (102467563): tRNA-Lys
* n-TKctt10 (102467564): tRNA-Lys
* n-TKctt12 (102467565): tRNA-Lys
* n-TKctt14 (102467566): tRNA-Lys
* n-TKctt16 (102467567): tRNA-Lys
* n-TKctt19 (102467568): tRNA-Lys
* n-TKctt24 (102467570): tRNA-Lys
* n-TKctt27 (102467571): tRNA-Lys
* n-TKctt29 (102467572): tRNA-Lys
* n-TMcat6 (102467575): tRNA-Met
* n-TMcat13 (102467578): tRNA-Met
* n-TMcat16 (102467579): tRNA-Met
* n-TFgaa3 (102467582): tRNA-Phe
* n-TFgaa6 (102467583): tRNA-Phe
* n-TPagg4 (102467585): tRNA-Pro
* n-TPagg6 (102467586): tRNA-Pro
* n-TPcgg3 (102467587): tRNA-Pro
* n-TPtgg2 (102467588): tRNA-Pro
* n-TPtgg4 (102467589): tRNA-Pro
* n-TPtgg6 (102467590): tRNA-Pro
* n-TSaga4 (102467592): tRNA-Ser
* n-TScga2 (102467596): tRNA-Ser
* n-TSgct2 (102467597): tRNA-Ser
* n-TSgct7 (102467598): tRNA-Ser
* n-TSgga1 (102467599): tRNA-Ser
* n-TStga3 (102467600): tRNA-Ser
* n-TTagt1 (102467601): tRNA-Thr
* n-TTagt3 (102467602): tRNA-Thr
* n-TTagt5 (102467603): tRNA-Thr
* n-TTagt7 (102467604): tRNA-Thr
* n-TTcgt4 (102467606): tRNA-Thr
* n-TTtgt1 (102467607): tRNA-Thr
* n-TTtgt4 (102467608): tRNA-Thr
* n-TWcca2 (102467609): tRNA-Trp [K14235]
* n-TWcca4 (102467610): tRNA-Trp [K14235]
* n-TWcca6 (102467611): tRNA-Trp [K14235]
* n-TWcca8 (102467612): tRNA-Trp [K14235]
* n-TYgta3 (102467613): tRNA-Tyr
* n-TYgta5 (102467614): tRNA-Tyr
* n-TYgta8 (102467615): tRNA-Tyr
* n-TYgta10 (102467616): tRNA-Tyr
* n-TVaac3 (102467617): tRNA-Val
* n-TVaac5 (102467618): tRNA-Val
* n-TVaac7 (102467619): tRNA-Val
* n-TVcac1 (102467620): tRNA-Val
* n-TVcac7 (102467623): tRNA-Val
* n-TVcac9 (102467624): tRNA-Val
* n-TVcac11 (102467625): tRNA-Val
* n-TVtac1 (102467626): tRNA-Val
* n-TVtac3 (102467627): tRNA-Val
* n-TRacg1 (102467628): tRNA-Arg
* n-TDgtc8 (102467629): tRNA-Asp
* n-TCgca37 (102467630): tRNA-Cys
* n-TEctc10 (102467631): tRNA-Glu
* n-TLtaa4 (102467632): tRNA-Leu
* n-TMcat12 (102467633): tRNA-Met
* n-TSgct1 (102467634): tRNA-Ser
* n-TAcgc6 (102467636): tRNA-Ala
* n-TRacg3 (102467637): tRNA-Arg
* n-TRtct5 (102467638): tRNA-Arg
* n-TCgca21 (102467641): tRNA-Cys
* n-TCgca39 (102467642): tRNA-Cys
* n-TCgca57 (102467643): tRNA-Cys
* n-TGgcc10 (102467646): tRNA-Gly
* n-TIaat1 (102467647): tRNA-Ile
* n-TLcag7 (102467649): tRNA-Leu
* n-TKctt8 (102467650): tRNA-Lys
* n-TKctt26 (102467651): tRNA-Lys
* n-TMcat15 (102467652): tRNA-Met
* n-TPcgg2 (102467653): tRNA-Pro
* n-THgtg8 (104358): tRNA-His [K14226]
* n-TEttc7 (108167516): tRNA-Glu
* n-TDgtc10 (108167943): tRNA-Asp
* n-TQttg6 (108167944): tRNA-Gln [K14223]
* n-TLtaa2 (108168116): tRNA-Leu
* n-TIaat11 (108168117): tRNA-Ile
* n-TIaat10 (108168118): tRNA-Ile
* n-TFgaa1 (108168119): tRNA-Phe
* n-TItat14 (108168120): tRNA-Ile
* n-TRtct3 (108168121): tRNA-Arg
* n-TStga2 (108168122): tRNA-Ser
* n-TMcat10 (108168123): tRNA-Met
* n-TQctg8 (108168124): tRNA-Gln [K14223]
* n-TDgtc13 (108168125): tRNA-Asp
* n-TSaga1 (108168126): tRNA-Ser
* n-TDgtc12 (108168127): tRNA-Asp
* n-TSaga8 (108168128): tRNA-Ser
* n-TTagt4 (108168129): tRNA-Thr
* n-TDgtc11 (108168132): tRNA-Asp
* n-TLcaa2 (108168133): tRNA-Leu
* n-TSaga5 (108168134): tRNA-Ser
* n-TQctg10 (108168135): tRNA-Gln [K14223]
* n-TSaga6 (108168136): tRNA-Ser
* n-TKttt22 (108168137): tRNA-Lys
* n-TMcat8 (108168138): tRNA-Met
* n-TVcac3 (108168362): tRNA-Val
* n-TPtgg3 (108168500): tRNA-Pro
* n-THgtg10 (108169019): tRNA-His [K14226]
* n-TVcac5 (108169206): tRNA-Val
* n-TCgca40 (109705): tRNA-Cys
* n-TEctc14 (118568029): tRNA-Glu
* n-TKctt32 (118568166): tRNA-Lys
* n-TKctt33 (118568455): tRNA-Lys
* n-TKctt31 (118568643): tRNA-Lys
* mt-Ta (17726): tRNA-Ala [K14218]
* mt-Tc (17727): tRNA-Cys [K14222]
* mt-Td (17728): tRNA-Asp [K14221]
* mt-Te (17729): tRNA-Glu [K14224]
* mt-Tf (17730): tRNA-Phe [K14231]
* mt-Tg (17731): tRNA-Gly [K14225]
* mt-Th (17732): tRNA-His [K14226]
* mt-Ti (17733): tRNA-Ile [K14227]
* mt-Tk (17734): tRNA-Lys [K14229]
* mt-Tl1 (17735): tRNA-Leu [K14228]
* mt-Tl2 (17736): tRNA-Leu [K14228]
* mt-Tm (17737): tRNA-Met [K14230]
* mt-Tn (17738): tRNA-Asn [K14220]
* mt-Tp (17739): tRNA-Pro [K14232]
* mt-Tq (17740): tRNA-Gln [K14223]
* mt-Tr (17741): tRNA-Arg [K14219]
* mt-Ts1 (17742): tRNA-Ser [K14233]
* mt-Ts2 (17743): tRNA-Ser [K14233]
* mt-Tt (17744): tRNA-Thr [K14234]
* mt-Tv (17745): tRNA-Val [K14237]
* mt-Tw (17746): tRNA-Trp [K14235]
* mt-Ty (17747): tRNA-Tyr [K14236]
* n-THgtg2 (22053): tRNA-His [K14226]
* n-THgtg5 (22054): tRNA-His [K14226]
* n-THgtg3 (22055): tRNA-His [K14226]
* n-TUtca2 (22069): tRNA-Sec [K14238]
